Organism: Mesorhizobium helmanticense. Proteins placed by automatic annotation (unreviewed entries).

Sub-pathway: L-leucine from 3-methyl-2-oxobutanoate
Step 1 of 4: 2-isopropylmalate synthase (EC 2.3.3.13). Genes: leuA (C9427_13725, A0A2T4IVR5)
  3-methyl-2-oxobutanoate + acetyl-CoA + H2O = (2S)-2-isopropylmalate + CoA + H(+) [RHEA:21524]
Step 2 of 4: 3-isopropylmalate dehydratase (EC 4.2.1.33). Genes: leuD (C9427_26100, A0A2T4IPV2), leuC (C9427_23905, A0A2T4IQW1)
  (2R,3S)-3-isopropylmalate = (2S)-2-isopropylmalate [RHEA:32287]
Step 3 of 4: 3-isopropylmalate dehydrogenase (EC 1.1.1.85). Genes: leuB (C9427_26120, A0A2T4IPK3)
  (2R,3S)-3-isopropylmalate + NAD(+) = 4-methyl-2-oxopentanoate + CO2 + NADH [RHEA:32271]
Step 4 of 4: branched-chain-amino-acid transaminase (EC 2.6.1.42). Genes: ilvE (C9427_14255, A0A2T4IW23)
  L-leucine + 2-oxoglutarate = 4-methyl-2-oxopentanoate + L-glutamate [RHEA:18321]
  L-isoleucine + 2-oxoglutarate = (S)-3-methyl-2-oxopentanoate + L-glutamate [RHEA:24801]
  L-valine + 2-oxoglutarate = 3-methyl-2-oxobutanoate + L-glutamate [RHEA:24813]
Step 4 of 4: branched-chain-amino-acid transaminase (EC 2.6.1.42). Genes: C9427_15050 (A0A2T4IVK1)
  L-valine + 2-oxoglutarate = 3-methyl-2-oxobutanoate + L-glutamate [RHEA:24813]
  L-leucine + 2-oxoglutarate = 4-methyl-2-oxopentanoate + L-glutamate [RHEA:18321]
  L-isoleucine + 2-oxoglutarate = (S)-3-methyl-2-oxopentanoate + L-glutamate [RHEA:24801]

Pathway: L-leucine biosynthesis (amino-acid biosynthesis) in Mesorhizobium helmanticense.
